Organism: Caryophanon tenue. Proteins placed by automatic annotation (unreviewed entries).

Member: 7-carboxy-7-deazaguanine synthase (EC 4.3.99.3). Genes: queE (A6M13_08160, A0A1C0YLB5)
  6-carboxy-5,6,7,8-tetrahydropterin + H(+) = 7-carboxy-7-carbaguanine + NH4(+) [RHEA:27974]
Member: 7-cyano-7-deazaguanine synthase (EC 6.3.4.20). Genes: queC (A6M13_14150, A0A1C0YCY9)
  7-carboxy-7-carbaguanine + NH4(+) + 2 ATP = 7-cyano-7-carbaguanine + 2 AMP + 2 diphosphate + 2 H(+) [RHEA:27982]

Pathway: 7-cyano-7-deazaguanine biosynthesis (purine metabolism) in Caryophanon tenue.
